superpathway of pyrimidine deoxyribonucleotides de novo biosynthesis (E. coli) in Ascophyllum nodosum
Subsystem of 16bestgem Ascophyllum nodosum MALE, a genome-scale metabolic model of Ascophyllum nodosum. It holds 10 reactions and 52 genes.

1. CDPREDUCT-RXN
   CDP + a reduced thioredoxin -> dCDP + an oxidized thioredoxin + H2O  (cytosol)
   Genes: (A_nodosum_M_contig1218_32_4) or (A_nodosum_M_contig206_52_2) or (A_nodosum_M_contig29_35_1) or (A_nodosum_M_contig195_17_1) or (A_nodosum_M_contig544_21_3) or (A_nodosum_M_contig175_36_29) or (A_nodosum_M_contig2271_8_1) or (A_nodosum_M_contig1218_32_4 and A_nodosum_M_contig175_36_29 and A_nodosum_M_contig29_35_1) or (A_nodosum_M_contig242_30_1) or (A_nodosum_M_contig1218_32_4 and A_nodosum_M_contig175_36_29) or (A_nodosum_M_contig2959_4_9)

2. ATP:nucleoside-diphosphate phosphatransferase
   ATP + dCDP -> ADP + dCTP  (cytosol)
   Genes: (A_nodosum_M_contig29_35_1) or (A_nodosum_M_contig37_40_2) or (A_nodosum_M_contig809_17_1) or (A_nodosum_M_contig58_50_1) or (A_nodosum_M_contig1058_41_2 and A_nodosum_M_contig227_18_1) or (A_nodosum_M_contig3060_5_1) or (A_nodosum_M_contig740_23_1) or (A_nodosum_M_contig2082_13_1) or (A_nodosum_M_contig175_36_29) or (A_nodosum_M_contig1218_32_4) or (A_nodosum_M_contig227_18_1) or (A_nodosum_M_contig192_8_4) or (A_nodosum_M_contig1071_7_1) or (A_nodosum_M_contig1058_41_2) or (A_nodosum_M_contig1218_32_4 and A_nodosum_M_contig175_36_29 and A_nodosum_M_contig29_35_1) or (A_nodosum_M_contig58_50_1 and A_nodosum_M_contig1071_7_1) or (A_nodosum_M_contig1218_32_4 and A_nodosum_M_contig175_36_29) or (A_nodosum_M_contig1257_28_2) or (A_nodosum_M_contig385_8_1)

3. RIBONUCLEOSIDE-DIP-REDUCTII-RXN
   CDP + a reduced NrdH glutaredoxin-like protein -> an oxidized NrdH glutaredoxin-like protein + H2O + dCDP  (cytosol)
   Genes: (A_nodosum_M_contig29_35_1) or (A_nodosum_M_contig544_21_3) or (A_nodosum_M_contig1218_32_4 and A_nodosum_M_contig175_36_29)

4. RXN0-722
   UDP + a reduced NrdH glutaredoxin-like protein -> dUDP + an oxidized NrdH glutaredoxin-like protein + H2O  (cytosol)
   Genes: (A_nodosum_M_contig544_21_3) or (A_nodosum_M_contig1218_32_4 and A_nodosum_M_contig175_36_29) or (A_nodosum_M_contig29_35_1)

5. ATP:nucleoside-diphosphate phosphatransferase
   ATP + dUDP -> ADP + dUTP  (cytosol)
   Genes: (A_nodosum_M_contig740_23_1) or (A_nodosum_M_contig809_17_1) or (A_nodosum_M_contig1218_32_4 and A_nodosum_M_contig175_36_29) or (A_nodosum_M_contig3060_5_1) or (A_nodosum_M_contig1058_41_2 and A_nodosum_M_contig227_18_1) or (A_nodosum_M_contig58_50_1) or (A_nodosum_M_contig37_40_2) or (A_nodosum_M_contig1218_32_4 and A_nodosum_M_contig175_36_29 and A_nodosum_M_contig29_35_1) or (A_nodosum_M_contig58_50_1 and A_nodosum_M_contig1071_7_1) or (A_nodosum_M_contig2082_13_1) or (A_nodosum_M_contig175_36_29) or (A_nodosum_M_contig1218_32_4) or (A_nodosum_M_contig227_18_1) or (A_nodosum_M_contig192_8_4) or (A_nodosum_M_contig29_35_1) or (A_nodosum_M_contig1071_7_1) or (A_nodosum_M_contig1058_41_2) or (A_nodosum_M_contig1257_28_2) or (A_nodosum_M_contig385_8_1)

6. nucleoside-triphosphate diphosphatase
   dUTP + H2O -> diphosphate + H+ + dUMP  (cytosol)
   Genes: (A_nodosum_M_contig96_49_2) or (A_nodosum_M_contig124_40_1) or (A_nodosum_M_contig1931_1_1) or (A_nodosum_M_contig1877_7_2) or (A_nodosum_M_contig80_28_112) or (A_nodosum_M_contig543_19_2) or (A_nodosum_M_contig5893_2_7 and A_nodosum_M_contig7000_3_1) or (A_nodosum_M_contig157_6_6) or (A_nodosum_M_contig1198_2_1 and A_nodosum_M_contig1124_5_2) or (A_nodosum_M_contig122_20_1) or (A_nodosum_M_contig1205_3_1) or (A_nodosum_M_contig1889_1_3) or (A_nodosum_M_contig13_33_1) or (A_nodosum_M_contig5_95_1) or (A_nodosum_M_contig7000_3_1) or (A_nodosum_M_contig1178_14_4) or (A_nodosum_M_contig935_8_1) or (A_nodosum_M_contig204_52_2) or (A_nodosum_M_contig2346_7_1) or (A_nodosum_M_contig239_66_1) or (A_nodosum_M_contig254_10_1)

7. 5,10-Methylenetetrahydrofolate:dUMP C-methyltransferase
   a 5,10-methylenetetrahydrofolate + dUMP -> dTMP + a 7,8-dihydrofolate  (cytosol)
   Genes: (A_nodosum_M_contig2279_5_1 and A_nodosum_M_contig2279_12_1) or (A_nodosum_M_contig52_14_2) or (A_nodosum_M_contig1765_13_1) or (A_nodosum_M_contig821_30_2) or (A_nodosum_M_contig330_19_4) or (A_nodosum_M_contig175_13_1) or (A_nodosum_M_contig94_65_1)

8. ATP:dTMP phosphotransferase
   ATP + dTMP -> ADP + dTDP  (cytosol)
   Genes: A_nodosum_M_contig1148_30_1

9. ATP:nucleoside-diphosphate phosphatransferase
   ATP + dTDP -> dTTP + ADP  (cytosol)
   Genes: (A_nodosum_M_contig740_23_1) or (A_nodosum_M_contig809_17_1) or (A_nodosum_M_contig1218_32_4 and A_nodosum_M_contig175_36_29) or (A_nodosum_M_contig3060_5_1) or (A_nodosum_M_contig1058_41_2 and A_nodosum_M_contig227_18_1) or (A_nodosum_M_contig58_50_1) or (A_nodosum_M_contig37_40_2) or (A_nodosum_M_contig1218_32_4 and A_nodosum_M_contig175_36_29 and A_nodosum_M_contig29_35_1) or (A_nodosum_M_contig58_50_1 and A_nodosum_M_contig1071_7_1) or (A_nodosum_M_contig2082_13_1) or (A_nodosum_M_contig175_36_29) or (A_nodosum_M_contig1218_32_4) or (A_nodosum_M_contig227_18_1) or (A_nodosum_M_contig192_8_4) or (A_nodosum_M_contig29_35_1) or (A_nodosum_M_contig1071_7_1) or (A_nodosum_M_contig1058_41_2) or (A_nodosum_M_contig1257_28_2) or (A_nodosum_M_contig385_8_1)

10. UDPREDUCT-RXN
   UDP + a reduced thioredoxin -> dUDP + an oxidized thioredoxin + H2O  (cytosol)
   Genes: (A_nodosum_M_contig29_35_1) or (A_nodosum_M_contig175_36_29) or (A_nodosum_M_contig544_21_3) or (A_nodosum_M_contig206_52_2) or (A_nodosum_M_contig1218_32_4) or (A_nodosum_M_contig2271_8_1) or (A_nodosum_M_contig1218_32_4 and A_nodosum_M_contig175_36_29 and A_nodosum_M_contig29_35_1) or (A_nodosum_M_contig195_17_1) or (A_nodosum_M_contig1218_32_4 and A_nodosum_M_contig175_36_29) or (A_nodosum_M_contig242_30_1) or (A_nodosum_M_contig2959_4_9)